7,8-dihydroneopterin triphosphate biosynthesis in Cladophialophora carrionii

Class: Cofactor biosynthesis. Proteins placed by automatic annotation (unreviewed entries).

Other members. Genes: CLCR_10429 (A0A1C1CW58)
